L-arabinose degradation via L-ribulose in Microbacterium terrae

Class: Carbohydrate degradation. Proteins placed by automatic annotation (unreviewed entries).

Sub-pathway: D-xylulose 5-phosphate from L-arabinose (bacterial route)
Step 1 of 3: L-arabinose isomerase (EC 5.3.1.4). Genes: araA (RS81_02514, A0A0M2GXM8)
  beta-L-arabinopyranose = L-ribulose [RHEA:14821]
